MapMan bin: Photosynthesis > photophosphorylation > ATP synthase complex > membrane CF0 subcomplex
Species: Magnolia biondii
Database: MapMan bin assignment (PLAZA 5.0)
Identifier: 1.1.9.1
Parent bin: Photosynthesis > photophosphorylation > ATP synthase complex
Child terms with annotated genes: Photosynthesis > photophosphorylation > ATP synthase complex > membrane CF0 subcomplex > subunit b_ (1)

Photosynthesis > photophosphorylation > ATP synthase complex > membrane CF0 subcomplex > subunit b_ (1):
- MBI18_g07570_MAGBIO
